Organism: Providencia heimbachae ATCC 35613. Proteins placed by automatic annotation (unreviewed entries).

Sub-pathway: iminoaspartate from L-aspartate (oxidase route)
Step 1 of 1: L-aspartate oxidase (EC 1.4.3.16). Genes: M998_3481 (A0A1B7JK59)
  L-aspartate + O2 = iminosuccinate + H2O2 [RHEA:25876]

Sub-pathway: nicotinate D-ribonucleotide from nicotinate
Step 1 of 1: nicotinate phosphoribosyltransferase (EC 6.3.4.21). Genes: pncB (M998_0943, A0A1B7K0M6)
  5-phospho-alpha-D-ribose 1-diphosphate + nicotinate + ATP + H2O = nicotinate beta-D-ribonucleotide + ADP + phosphate + diphosphate [RHEA:36163]

Sub-pathway: quinolinate from iminoaspartate
Step 1 of 1: quinolinate synthase (EC 2.5.1.72). Genes: nadA (M998_1122, A0A1B7K0B7)
  iminosuccinate + dihydroxyacetone phosphate = quinolinate + phosphate + 2 H2O + H(+) [RHEA:25888]

Sub-pathway: nicotinate D-ribonucleotide from quinolinate
Step 1 of 1: nicotinate-nucleotide diphosphorylase (carboxylating) (EC 2.4.2.19). Genes: M998_3348 (A0A1B7JKF2)
  nicotinate beta-D-ribonucleotide + CO2 + diphosphate = quinolinate + 5-phospho-alpha-D-ribose 1-diphosphate + 2 H(+) [RHEA:12733]

Sub-pathway: deamido-NAD(+) from nicotinate D-ribonucleotide
Step 1 of 1: nicotinate-nucleotide adenylyltransferase (EC 2.7.7.18). Genes: nadD (M998_1192, A0A1B7JZ59)
  nicotinate beta-D-ribonucleotide + ATP + H(+) = deamido-NAD(+) + diphosphate [RHEA:22860]

Sub-pathway: NAD(+) from deamido-NAD(+) (L-Gln route)
Step 1 of 1: NAD(+) synthase (glutamine-hydrolyzing) (EC 6.3.5.1). Genes: nadE (M998_3510, A0A1B7JJI2)
  deamido-NAD(+) + L-glutamine + ATP + H2O = L-glutamate + AMP + diphosphate + NAD(+) + H(+) [RHEA:24384]

Pathway: NAD(+) biosynthesis (cofactor biosynthesis) in Providencia heimbachae ATCC 35613.
